Organism: Coffea canephora

Inferred computationally, by protein orthology, from the curated rice pathway; names of forms and residue numbers follow that pathway's proteins.

Steps, following the curated links (steps without a link are placed after those that make their inputs):

(1) O2+L-aspartate->H2O2+iminoaspartate
Inputs: L-Asp [cytosol] + O2 [cytosol]
Outputs: iminoaspartate [cytoplasm] + H2O2 [cytosol]
Catalysed by: GSCOC_T00039402001 [cytosol], oxidoreductase activity, acting on the CH-NH2 group of donors, oxygen as acceptor (EC 1.4.3)
Where:
  L-Asp = L-aspartate(1-)
  iminoaspartate = iminoaspartic acid
Followed by: step 2

(2) iminoaspartate+dihydroxy-acetone-phosphate->quinolinate+H2O+phosphate
Inputs: iminoaspartate [cytoplasm] + DHAP [cytosol]
Outputs: 2 H2O [cytosol] + Pi [cytosol] + QUIN [cytosol]
Catalysed by: GSCOC_T00037305001 [cytosol], quinolinate synthetase A activity
Where:
  DHAP = glycerone phosphate(2-)
  QUIN = quinolinate(2-)
Followed by: step 3

(3) Nicotinate-nucleotide pyrophosphorylase (carboxylating)
Inputs: PRPP + QUIN
Outputs: CO2 + PPi + NAMN
Location: cytosol
Catalysed by: GSCOC_T00032828001, nicotinate-nucleotide diphosphorylase (carboxylating) activity (EC 2.4.2.19)
Where:
  PRPP = 5-O-phosphonato-alpha-D-ribofuranosyl diphosphate(5-)
  NAMN = nicotinate D-ribonucleotide(2-)

(4) NAD(+) synthetase (glutamine-hydrolysing)
Inputs: ATP + H2O + L-Gln + NAAD
Outputs: AMP + L-Glu + NAD+ + PPi
Location: cytosol
Catalysed by: Homologues of glutamine-dependent NAD (LOC_OS07G07260.1), NAD+ synthase (glutamine-hydrolyzing) activity (EC 6.3.5.1)
Where:
  L-Gln = L-glutamine zwitterion
  NAAD = deamido-NAD(2-)
  L-Glu = L-glutamate(1-)
  Homologues of glutamine-dependent NAD (LOC_OS07G07260.1) = any of GSCOC_T00035608001, GSCOC_T00020990001

Participating genes (5): GSCOC_T00020990001, GSCOC_T00032828001, GSCOC_T00035608001, GSCOC_T00037305001, GSCOC_T00039402001

Name of the pathway: NAD biosynthesis I (from aspartate)
Plant Reactome R-CCN-1119384

Parent pathway: Cofactor biosyntheses